Regulon: LPERR01G30700 targets (part 2 of 2)
Species: Leersia perrieri
Database: PlantRegMap
Method: promoter motif matches that lie in conserved elements or pass the FunTFBS conservation filter

Targets with a motif in a conserved element, continued:
LPERR03G28460, LPERR03G28470, LPERR03G28640, LPERR03G29090, LPERR03G29100, LPERR03G29230, LPERR03G29390, LPERR03G29410, LPERR03G29530, LPERR03G29660, LPERR03G29690, LPERR03G29730, LPERR03G29770, LPERR03G30060, LPERR03G30220, LPERR03G30400, LPERR03G30820, LPERR03G30870, LPERR03G30950, LPERR03G31260, LPERR03G31270, LPERR03G31460, LPERR03G31860, LPERR03G31910, LPERR03G31980,
LPERR03G32370, LPERR03G32410, LPERR03G32540, LPERR03G32550, LPERR03G32590, LPERR03G32600, LPERR03G32700, LPERR03G32710, LPERR03G32900, LPERR03G32910, LPERR03G32970, LPERR03G32990, LPERR03G33000, LPERR03G33090, LPERR03G33160, LPERR03G33190, LPERR03G33250, LPERR03G33310, LPERR03G33370, LPERR03G33390, LPERR03G33480, LPERR03G33520, LPERR03G33530, LPERR03G33710, LPERR03G33740,
LPERR03G33800, LPERR03G33880, LPERR03G34340, LPERR03G34540, LPERR03G34750, LPERR03G34980, LPERR03G35040, LPERR03G35150, LPERR03G35220, LPERR03G35230, LPERR03G35440, LPERR03G35450, LPERR03G35580, LPERR03G35750, LPERR04G00030, LPERR04G00290, LPERR04G00700, LPERR04G00780, LPERR04G02620, LPERR04G03440, LPERR04G03570, LPERR04G03580, LPERR04G03660, LPERR04G04990, LPERR04G05120,
LPERR04G05180, LPERR04G05520, LPERR04G05750, LPERR04G06530, LPERR04G06600, LPERR04G06890, LPERR04G06970, LPERR04G07180, LPERR04G07190, LPERR04G07200, LPERR04G07270, LPERR04G07330, LPERR04G07370, LPERR04G07550, LPERR04G07670, LPERR04G07880, LPERR04G08250, LPERR04G08300, LPERR04G08330, LPERR04G08390, LPERR04G08700, LPERR04G08820, LPERR04G09000, LPERR04G09400, LPERR04G09480,
LPERR04G09760, LPERR04G09920, LPERR04G09940, LPERR04G10100, LPERR04G10350, LPERR04G10400, LPERR04G10600, LPERR04G10730, LPERR04G10950, LPERR04G10980, LPERR04G11050, LPERR04G11220, LPERR04G11270, LPERR04G11570, LPERR04G11650, LPERR04G11660, LPERR04G11670, LPERR04G11940, LPERR04G11950, LPERR04G12160, LPERR04G12440, LPERR04G12580, LPERR04G12690, LPERR04G13030, LPERR04G13070,
LPERR04G13110, LPERR04G13170, LPERR04G13230, LPERR04G13240, LPERR04G13590, LPERR04G13780, LPERR04G13890, LPERR04G13930, LPERR04G14030, LPERR04G14140, LPERR04G14150, LPERR04G14420, LPERR04G14600, LPERR04G14630, LPERR04G14770, LPERR04G14800, LPERR04G14900, LPERR04G14950, LPERR04G15620, LPERR04G15760, LPERR04G15780, LPERR04G15900, LPERR04G15910, LPERR04G15980, LPERR04G16210,
LPERR04G16230, LPERR04G16280, LPERR04G16320, LPERR04G16910, LPERR04G17110, LPERR04G17300, LPERR04G17570, LPERR04G17580, LPERR04G17680, LPERR04G17770, LPERR04G17810, LPERR04G17910, LPERR04G18010, LPERR04G18080, LPERR04G18320, LPERR04G18390, LPERR04G18490, LPERR04G18500, LPERR04G19160, LPERR04G19210, LPERR04G19320, LPERR04G19420, LPERR04G19500, LPERR04G19560, LPERR04G19630,
LPERR04G19710, LPERR04G19720, LPERR04G19830, LPERR04G19880, LPERR04G19950, LPERR04G20120, LPERR04G20250, LPERR04G20330, LPERR04G20340, LPERR04G20470, LPERR04G20660, LPERR04G20670, LPERR04G20870, LPERR04G21100, LPERR04G21230, LPERR04G21950, LPERR04G21970, LPERR04G22390, LPERR04G22410, LPERR04G22450, LPERR04G22540, LPERR04G22620, LPERR04G22660, LPERR04G22790, LPERR04G22820,
LPERR04G22900, LPERR04G22920, LPERR04G23130, LPERR04G23160, LPERR04G23330, LPERR04G23580, LPERR04G23670, LPERR04G23680, LPERR04G23890, LPERR04G24020, LPERR04G24060, LPERR04G24350, LPERR04G24400, LPERR04G24490, LPERR04G24500, LPERR04G24620, LPERR04G24880, LPERR04G25140, LPERR04G25190, LPERR04G25280, LPERR04G25450, LPERR04G25780, LPERR05G00170, LPERR05G00210, LPERR05G00340,
LPERR05G00520, LPERR05G00860, LPERR05G00920, LPERR05G01010, LPERR05G01090, LPERR05G01350, LPERR05G01390, LPERR05G01400, LPERR05G01430, LPERR05G01710, LPERR05G01750, LPERR05G02440, LPERR05G02830, LPERR05G03090, LPERR05G03170, LPERR05G03180, LPERR05G03220, LPERR05G03230, LPERR05G03440, LPERR05G03450, LPERR05G03920, LPERR05G04190, LPERR05G04460, LPERR05G04500, LPERR05G04510,
LPERR05G04630, LPERR05G04660, LPERR05G04720, LPERR05G04940, LPERR05G05110, LPERR05G05700, LPERR05G05710, LPERR05G06340, LPERR05G06730, LPERR05G07120, LPERR05G07840, LPERR05G07860, LPERR05G07870, LPERR05G07980, LPERR05G08520, LPERR05G09390, LPERR05G09940, LPERR05G09950, LPERR05G10030, LPERR05G10260, LPERR05G10400, LPERR05G10460, LPERR05G10510, LPERR05G10670, LPERR05G11220,
LPERR05G11510, LPERR05G12070, LPERR05G12100, LPERR05G12150, LPERR05G12180, LPERR05G12220, LPERR05G12260, LPERR05G12430, LPERR05G12540, LPERR05G12590, LPERR05G13310, LPERR05G14290, LPERR05G14760, LPERR05G14810, LPERR05G14950, LPERR05G14980, LPERR05G15140, LPERR05G15160, LPERR05G15590, LPERR05G15910, LPERR05G15970, LPERR05G16080, LPERR05G16870, LPERR05G16880, LPERR05G16950,
LPERR05G17480, LPERR05G17710, LPERR05G17720, LPERR05G17750, LPERR05G17830, LPERR05G17900, LPERR05G18110, LPERR05G18280, LPERR05G18450, LPERR05G18660, LPERR05G18680, LPERR05G18960, LPERR05G19580, LPERR05G19760, LPERR05G20050, LPERR05G20190, LPERR05G20230, LPERR05G20260, LPERR05G20310, LPERR05G20580, LPERR05G20770, LPERR05G20850, LPERR05G20860, LPERR05G21000, LPERR05G21050,
LPERR05G21060, LPERR05G21120, LPERR05G21290, LPERR05G21480, LPERR05G21620, LPERR05G21730, LPERR05G21740, LPERR05G22150, LPERR05G22210, LPERR05G22660, LPERR05G22800, LPERR05G22920, LPERR05G22960, LPERR05G23020, LPERR05G23180, LPERR05G23190, LPERR05G23210, LPERR05G23250, LPERR05G23610, LPERR06G00540, LPERR06G00650, LPERR06G00780, LPERR06G00900, LPERR06G00970, LPERR06G01000,
LPERR06G01030, LPERR06G01050, LPERR06G01070, LPERR06G01330, LPERR06G01450, LPERR06G01580, LPERR06G01750, LPERR06G01910, LPERR06G01940, LPERR06G02060, LPERR06G02210, LPERR06G02310, LPERR06G02430, LPERR06G02480, LPERR06G02700, LPERR06G02800, LPERR06G03170, LPERR06G03230, LPERR06G03240, LPERR06G03300, LPERR06G03640, LPERR06G03900, LPERR06G04100, LPERR06G04110, LPERR06G04220,
LPERR06G04250, LPERR06G04270, LPERR06G04280, LPERR06G04430, LPERR06G04490, LPERR06G04520, LPERR06G04610, LPERR06G04700, LPERR06G04730, LPERR06G04760, LPERR06G04790, LPERR06G04820, LPERR06G04840, LPERR06G04860, LPERR06G05040, LPERR06G05150, LPERR06G05170, LPERR06G05260, LPERR06G05760, LPERR06G06060, LPERR06G06090, LPERR06G06540, LPERR06G06550, LPERR06G06580, LPERR06G06870,
LPERR06G06990, LPERR06G07060, LPERR06G07230, LPERR06G07260, LPERR06G07340, LPERR06G07440, LPERR06G07490, LPERR06G07500, LPERR06G07510, LPERR06G07680, LPERR06G07800, LPERR06G07960, LPERR06G08220, LPERR06G08250, LPERR06G08270, LPERR06G08290, LPERR06G08710, LPERR06G08760, LPERR06G08990, LPERR06G09320, LPERR06G09620, LPERR06G10170, LPERR06G10480, LPERR06G10490, LPERR06G10860,
LPERR06G10870, LPERR06G11240, LPERR06G11430, LPERR06G11630, LPERR06G12340, LPERR06G12350, LPERR06G12600, LPERR06G12690, LPERR06G12840, LPERR06G12980, LPERR06G13040, LPERR06G13130, LPERR06G13170, LPERR06G13490, LPERR06G13550, LPERR06G13600, LPERR06G13710, LPERR06G13740, LPERR06G13950, LPERR06G14110, LPERR06G14420, LPERR06G14510, LPERR06G14560, LPERR06G15040, LPERR06G15090,
LPERR06G15110, LPERR06G16340, LPERR06G16410, LPERR06G16610, LPERR06G16710, LPERR06G16720, LPERR06G16880, LPERR06G16920, LPERR06G17060, LPERR06G17190, LPERR06G17230, LPERR06G17250, LPERR06G17270, LPERR06G17320, LPERR06G17330, LPERR06G17530, LPERR06G17850, LPERR06G17960, LPERR06G18090, LPERR06G18190, LPERR06G18240, LPERR06G18450, LPERR06G18640, LPERR06G19020, LPERR06G19080,
LPERR06G19310, LPERR06G19350, LPERR06G19620, LPERR06G19630, LPERR06G19730, LPERR06G19740, LPERR06G19790, LPERR06G19830, LPERR06G20290, LPERR06G20540, LPERR06G20990, LPERR06G21050, LPERR06G21130, LPERR06G21460, LPERR06G21580, LPERR06G21590, LPERR06G21640, LPERR06G21650, LPERR06G21840, LPERR06G22010, LPERR06G22250, LPERR06G22260, LPERR06G22410, LPERR06G22500, LPERR06G22520,
LPERR06G22560, LPERR06G22590, LPERR06G22600, LPERR06G22630, LPERR06G22740, LPERR06G22810, LPERR06G22830, LPERR06G22860, LPERR06G23130, LPERR06G23290, LPERR06G23340, LPERR06G23440, LPERR06G23720, LPERR06G23740, LPERR07G00510, LPERR07G00810, LPERR07G00840, LPERR07G00880, LPERR07G01550, LPERR07G01590, LPERR07G01620, LPERR07G01630, LPERR07G01880, LPERR07G02070, LPERR07G02120,
LPERR07G02180, LPERR07G02230, LPERR07G02760, LPERR07G03110, LPERR07G03120, LPERR07G03410, LPERR07G03600, LPERR07G03680, LPERR07G04110, LPERR07G04220, LPERR07G04570, LPERR07G04790, LPERR07G04890, LPERR07G05070, LPERR07G05530, LPERR07G05900, LPERR07G05920, LPERR07G05960, LPERR07G06030, LPERR07G06050, LPERR07G06410, LPERR07G06420, LPERR07G06690, LPERR07G06710, LPERR07G07090,
LPERR07G07250, LPERR07G07290, LPERR07G07380, LPERR07G07890, LPERR07G07980, LPERR07G08490, LPERR07G08840, LPERR07G09190, LPERR07G09240, LPERR07G09600, LPERR07G09720, LPERR07G09740, LPERR07G09750, LPERR07G09930, LPERR07G10970, LPERR07G10990, LPERR07G11020, LPERR07G11340, LPERR07G11630, LPERR07G11650, LPERR07G11740, LPERR07G11830, LPERR07G12410, LPERR07G12970, LPERR07G13400,
LPERR07G13430, LPERR07G13480, LPERR07G13630, LPERR07G14030, LPERR07G14050, LPERR07G15590, LPERR07G15990, LPERR07G16120, LPERR07G16140, LPERR07G16230, LPERR07G16270, LPERR07G16320, LPERR07G16480, LPERR07G16620, LPERR07G16720, LPERR07G16880, LPERR07G16910, LPERR07G17530, LPERR07G17720, LPERR07G18300, LPERR07G18470, LPERR07G18500, LPERR07G18590, LPERR07G18730, LPERR07G18940,
LPERR07G19370, LPERR07G19380, LPERR07G19460, LPERR07G19540, LPERR07G19610, LPERR07G19660, LPERR07G19710, LPERR07G19720, LPERR07G20010, LPERR07G20020, LPERR07G20090, LPERR07G20160, LPERR07G20220, LPERR07G20650, LPERR07G20750, LPERR07G20780, LPERR07G21270, LPERR07G21290, LPERR07G21300, LPERR07G21610, LPERR07G21770, LPERR07G21810, LPERR07G21950, LPERR07G21960, LPERR07G21970,
LPERR07G21990, LPERR07G22010, LPERR07G22040, LPERR07G22100, LPERR07G22470, LPERR07G22560, LPERR07G22680, LPERR07G23270, LPERR07G23530, LPERR07G23570, LPERR07G23600, LPERR07G23820, LPERR07G24090, LPERR07G24100, LPERR07G24110, LPERR08G00250, LPERR08G00510, LPERR08G00990, LPERR08G01000, LPERR08G01070, LPERR08G01080, LPERR08G01300, LPERR08G01350, LPERR08G01480, LPERR08G01550,
LPERR08G01750, LPERR08G01880, LPERR08G01890, LPERR08G02510, LPERR08G02590, LPERR08G02650, LPERR08G02820, LPERR08G03010, LPERR08G03220, LPERR08G03330, LPERR08G03370, LPERR08G03450, LPERR08G03500, LPERR08G03530, LPERR08G03590, LPERR08G03630, LPERR08G03660, LPERR08G03940, LPERR08G04090, LPERR08G04430, LPERR08G04460, LPERR08G05040, LPERR08G05530, LPERR08G05660, LPERR08G05700,
LPERR08G05940, LPERR08G06290, LPERR08G06480, LPERR08G06550, LPERR08G06740, LPERR08G06760, LPERR08G06840, LPERR08G07020, LPERR08G07770, LPERR08G07780, LPERR08G07830, LPERR08G07980, LPERR08G08060, LPERR08G08100, LPERR08G08110, LPERR08G08120, LPERR08G08210, LPERR08G08950, LPERR08G09190, LPERR08G09390, LPERR08G09690, LPERR08G10160, LPERR08G10310, LPERR08G10680, LPERR08G10820,
LPERR08G10990, LPERR08G11290, LPERR08G11480, LPERR08G11570, LPERR08G11660, LPERR08G11980, LPERR08G12300, LPERR08G12720, LPERR08G12750, LPERR08G12820, LPERR08G13050, LPERR08G13360, LPERR08G13390, LPERR08G13400, LPERR08G13680, LPERR08G13690, LPERR08G13990, LPERR08G14270, LPERR08G14280, LPERR08G14480, LPERR08G14620, LPERR08G14750, LPERR08G15000, LPERR08G15030, LPERR08G15100,
LPERR08G15200, LPERR08G15310, LPERR08G15720, LPERR08G15750, LPERR08G16230, LPERR08G16260, LPERR08G16280, LPERR08G16310, LPERR08G16630, LPERR08G17000, LPERR08G17110, LPERR08G17380, LPERR08G17460, LPERR08G17470, LPERR08G17540, LPERR08G17580, LPERR08G17610, LPERR08G17660, LPERR08G18180, LPERR08G18230, LPERR08G18260, LPERR08G18360, LPERR08G18370, LPERR08G18380, LPERR08G18620,
LPERR08G18630, LPERR08G18910, LPERR08G18960, LPERR08G19160, LPERR08G19260, LPERR08G19350, LPERR08G19360, LPERR08G19910, LPERR08G20060, LPERR08G20120, LPERR08G20220, LPERR08G20230, LPERR08G20240, LPERR08G20250, LPERR08G20270, LPERR08G20280, LPERR08G20420, LPERR08G20450, LPERR08G20640, LPERR08G20740, LPERR09G00070, LPERR09G00560, LPERR09G00610, LPERR09G00640, LPERR09G00850,
LPERR09G00860, LPERR09G00910, LPERR09G01250, LPERR09G01820, LPERR09G02280, LPERR09G02380, LPERR09G02620, LPERR09G03040, LPERR09G03090, LPERR09G03150, LPERR09G03180, LPERR09G03220, LPERR09G03480, LPERR09G03810, LPERR09G04060, LPERR09G04540, LPERR09G04850, LPERR09G05000, LPERR09G05120, LPERR09G05450, LPERR09G05560, LPERR09G05660, LPERR09G05920, LPERR09G06050, LPERR09G06070,
LPERR09G06210, LPERR09G06370, LPERR09G06930, LPERR09G06950, LPERR09G07010, LPERR09G07070, LPERR09G07400, LPERR09G07610, LPERR09G07860, LPERR09G07890, LPERR09G07900, LPERR09G08010, LPERR09G08260, LPERR09G08300, LPERR09G08570, LPERR09G08580, LPERR09G08950, LPERR09G08990, LPERR09G09070, LPERR09G09110, LPERR09G09390, LPERR09G09420, LPERR09G09440, LPERR09G09460, LPERR09G09570,
LPERR09G09580, LPERR09G09760, LPERR09G10130, LPERR09G10370, LPERR09G10380, LPERR09G10640, LPERR09G10770, LPERR09G10790, LPERR09G10950, LPERR09G11090, LPERR09G11130, LPERR09G11310, LPERR09G11340, LPERR09G11990, LPERR09G12090, LPERR09G12180, LPERR09G12380, LPERR09G12390, LPERR09G12490, LPERR09G12500, LPERR09G12530, LPERR09G12540, LPERR09G12560, LPERR09G12570, LPERR09G12630,
LPERR09G13000, LPERR09G13080, LPERR09G13110, LPERR09G13210, LPERR09G13220, LPERR09G13350, LPERR09G13380, LPERR09G13420, LPERR09G13530, LPERR09G13650, LPERR09G13810, LPERR09G13850, LPERR09G13860, LPERR09G13870, LPERR09G13950, LPERR09G13970, LPERR09G13980, LPERR09G13990, LPERR09G14000, LPERR09G14080, LPERR09G14160, LPERR09G14390, LPERR09G14880, LPERR09G15000, LPERR09G15060,
LPERR09G15100, LPERR09G15360, LPERR09G15480, LPERR09G15490, LPERR09G16040, LPERR09G16090, LPERR09G16150, LPERR09G16160, LPERR10G00110, LPERR10G00540, LPERR10G00690, LPERR10G01800, LPERR10G02270, LPERR10G02890, LPERR10G03020, LPERR10G03070, LPERR10G03250, LPERR10G03340, LPERR10G03360, LPERR10G03630, LPERR10G03760, LPERR10G03820, LPERR10G04060, LPERR10G04420, LPERR10G04570,
LPERR10G04690, LPERR10G05660, LPERR10G06790, LPERR10G06830, LPERR10G07000, LPERR10G07010, LPERR10G07020, LPERR10G07030, LPERR10G07150, LPERR10G07180, LPERR10G07330, LPERR10G07780, LPERR10G07860, LPERR10G08350, LPERR10G08390, LPERR10G08820, LPERR10G08830, LPERR10G09100, LPERR10G09200, LPERR10G09270, LPERR10G10030, LPERR10G10380, LPERR10G10620, LPERR10G11030, LPERR10G11090,
LPERR10G11230, LPERR10G11260, LPERR10G11550, LPERR10G11560, LPERR10G11700, LPERR10G12150, LPERR10G12210, LPERR10G12290, LPERR10G12320, LPERR10G12510, LPERR10G12710, LPERR10G12880, LPERR10G13030, LPERR10G13280, LPERR10G13290, LPERR10G13510, LPERR10G13550, LPERR10G13580, LPERR10G13640, LPERR10G13670, LPERR10G13800, LPERR10G13940, LPERR10G14090, LPERR10G14250, LPERR10G14280,
LPERR10G14320, LPERR10G14370, LPERR10G14480, LPERR10G14590, LPERR10G14690, LPERR10G14750, LPERR10G14830, LPERR10G14840, LPERR10G14860, LPERR10G14890, LPERR10G15080, LPERR10G15100, LPERR10G15250, LPERR10G15290, LPERR10G15330, LPERR10G15360, LPERR10G15400, LPERR10G15570, LPERR10G15740, LPERR11G00220, LPERR11G00530, LPERR11G01260, LPERR11G01490, LPERR11G01520, LPERR11G01950,
LPERR11G01960, LPERR11G02160, LPERR11G02190, LPERR11G02410, LPERR11G02480, LPERR11G02560, LPERR11G02640, LPERR11G02770, LPERR11G02910, LPERR11G02990, LPERR11G03020, LPERR11G03110, LPERR11G03150, LPERR11G03290, LPERR11G03360, LPERR11G03640, LPERR11G03650, LPERR11G03870, LPERR11G04090, LPERR11G04110, LPERR11G04120, LPERR11G04740, LPERR11G05130, LPERR11G05310, LPERR11G05860,
LPERR11G06360, LPERR11G07000, LPERR11G07170, LPERR11G07470, LPERR11G07790, LPERR11G08490, LPERR11G08750, LPERR11G09640, LPERR11G10160, LPERR11G10530, LPERR11G10670, LPERR11G10800, LPERR11G10810, LPERR11G10850, LPERR11G11520, LPERR11G11530, LPERR11G12050, LPERR11G12740, LPERR11G12770, LPERR11G13390, LPERR11G13820, LPERR11G14260, LPERR11G14360, LPERR11G14480, LPERR11G14740,
LPERR11G15100, LPERR11G15310, LPERR11G15770, LPERR11G16150, LPERR11G16410, LPERR11G16420, LPERR11G17380, LPERR11G17570, LPERR11G18180, LPERR11G18430, LPERR11G18580, LPERR11G18690, LPERR11G19060, LPERR11G20380, LPERR12G00080, LPERR12G00200, LPERR12G00660, LPERR12G01160, LPERR12G01370, LPERR12G01460, LPERR12G01540, LPERR12G01680, LPERR12G02270, LPERR12G02510, LPERR12G02540,
LPERR12G02710, LPERR12G02760, LPERR12G02770, LPERR12G02930, LPERR12G03170, LPERR12G03270, LPERR12G03400, LPERR12G03510, LPERR12G03790, LPERR12G03810, LPERR12G03880, LPERR12G04000, LPERR12G04140, LPERR12G04220, LPERR12G04380, LPERR12G04400, LPERR12G04780, LPERR12G05070, LPERR12G05110, LPERR12G05300, LPERR12G06310, LPERR12G06370, LPERR12G07010, LPERR12G07050, LPERR12G07610,
LPERR12G07670, LPERR12G08360, LPERR12G08920, LPERR12G09260, LPERR12G09900, LPERR12G10110, LPERR12G10190, LPERR12G10790, LPERR12G10800, LPERR12G11010, LPERR12G11080, LPERR12G11110, LPERR12G11150, LPERR12G11170, LPERR12G11180, LPERR12G11700, LPERR12G11760, LPERR12G11780, LPERR12G11850, LPERR12G11870, LPERR12G12010, LPERR12G12100, LPERR12G12150, LPERR12G12260, LPERR12G12550,
LPERR12G12890, LPERR12G12950, LPERR12G13000, LPERR12G13120, LPERR12G13170, LPERR12G13630, LPERR12G13900, LPERR12G13910, LPERR12G14020, LPERR12G14260, LPERR12G14530, LPERR12G14580, LPERR12G14600, LPERR12G14690, LPERR12G14720, LPERR12G14800, LPERR12G14860, LPERR12G15080, LPERR12G15250, LPERR12G15320, LPERR12G15370, LPERR12G15440, LPERR12G15560, LPERR12G15850, LPERR12G15870,
LPERR12G16150, LPERR12G16490, LPERR12G16580, LPERR12G16820, LSM4, MED10, MED4, MENG, MLO, MOCS3, PURA, TOP6A
